A KEGG organism pathway
Organism: Polypterus senegalus (gray bichir) (Eukaryotes > Animals > Fishes > other Actinopterygii)
The steps and any description are KEGG's general ones. This genome's genes are matched to them by orthology.

Genes:
- ampd2b (120525897): AMP deaminase 2 isoform X1 [K01490; EC 3.5.4.6]
- ampd1 (120526282): AMP deaminase 1 isoform X1 [K01490; EC 3.5.4.6]
- 120535743: AMP deaminase 3-like isoform X1 [K01490; EC 3.5.4.6]
- 120519909: sodium/potassium-transporting ATPase subunit alpha-1 [K01539; EC 7.2.2.13]
- atp1b1a (120523663): sodium\/potassium-transporting ATPase subunit beta-1a [K01540]
- 120525118: sodium\/potassium-transporting ATPase subunit beta-2-like [K01540]
- atp1b3a (120533400): sodium\/potassium-transporting ATPase subunit beta-3a [K01540]
- atp1b4 (120537267): protein ATP1B4 [K01540]
- eno1a (120530855): enolase 1a, (alpha) isoform X1 [K01689; EC 4.2.1.11]
- daam1a (120518905): dishevelled associated activator of morphogenesis [K04512]
- daam2 (120526395): dishevelled associated activator of morphogenesis [K04512]
- thbs2a (120516259): thrombospondin-2 isoform X1 [K04659]
- thbs3a (120528209): thrombospondin-3a isoform X1 [K04659]
- thbs4a (120532409): thrombospondin-4a [K04659]
- 120537557: cartilage oligomeric matrix protein isoform X1 [K04659]
- dcn (120534309): decorin [K04660]
- lama2 (120525301): laminin, alpha 1/2 [K05637]
- lama1 (120530358): laminin, alpha 1/2 [K05637]
- 120516562: actin, cytoplasmic 2-like isoform X1 [K05692]
- 120516655: actin, cytoplasmic 2-like [K05692]
- 120517690: actin, cytoplasmic type 5 [K05692]
- 120521604: actin, cytoplasmic 2-like isoform X1 [K05692]
- 120531406: actin, cytoplasmic 2-like [K05692]
- 120531407: actin, cytoplasmic 3-like [K05692]
- 120542490: actin, cytoplasmic 2 [K05692]
- vcla (120541689): vinculin [K05700]
- 120530689: fibronectin-like [K05717]
- itgb1a (120529621): integrin beta-1a isoform X1 [K05719]
- 120530708: myosin light chain 1 [K05738]
- 120543415: diaphanous 1 [K05740]
- diaph2 (120537229): diaphanous 2 [K05741]
- 120523740: diaphanous 3 [K05745]
- tnnc1b (120541959): troponin C type 1b (slow) [K05865]
- sptan1 (120536027): spectrin alpha, non-erythrocytic (fodrin) [K06114]
- 120519091: spectrin beta chain, erythrocytic-like [K06115]
- 120538737: spectrin beta chain, non-erythrocytic 4-like [K06115]
- col1a2 (120515712): collagen alpha-2(I) chain [K06236]
- 120517638: collagen alpha-1(I) chain-like [K06236]
- col4a2 (120524066): collagen alpha-2(IV) chain isoform X1 [K06237]
- col4a1 (120524067): collagen alpha-1(IV) chain [K06237]
- col4a4 (120533067): collagen alpha-4(IV) chain isoform X1 [K06237]
- 120533090: collagen alpha-5(IV) chain-like [K06237]
- col4a5 (120537110): collagen alpha-5(IV) chain [K06237]
- col4a6 (120537111): collagen alpha-6(IV) chain [K06237]
- 120515992: collagen alpha-2(VI) chain-like [K06238]
- 120516045: collagen alpha-1(VI) chain-like [K06238]
- col6a3 (120530488): uncharacterized protein col6a3 [K06238]
- 120531237: collagen alpha-2(VI) chain-like isoform X1 [K06238]
- 120531238: collagen alpha-2(VI) chain-like [K06238]
- col6a1 (120531241): collagen alpha-1(VI) chain isoform X1 [K06238]
- agrn (120530866): agrin [K06254]
- hspg2 (120530938): basement membrane-specific heparan sulfate proteoglycan core protein [K06255]
- dag1 (120540564): dystroglycan 1 [K06265]
- tln1 (120532999): talin [K06271]
- tln2b (120541632): talin [K06271]
- itga2b (120518013): integrin alpha-IIb [K06476]
- itga1 (120532244): integrin alpha-1 [K06480]
- itga2.2 (120532479): integrin alpha-2 [K06481]
- itga3b (120518063): integrin alpha-3b isoform X1 [K06482]
- itga4 (120531907): integrin alpha-4 [K06483]
- itga5 (120524958): integrin alpha-5 [K06484]
- itga6a (120531847): integrin alpha-6 isoform X1 [K06485]
- itgav (120531892): integrin alpha-V [K06487]
- itgb3a (120518177): integrin beta-3a [K06493]
- itgb4 (120517959): integrin beta-4 isoform X1 [K06525]
- itga7 (120525232): integrin alpha 7 [K06583]
- itga8 (120515414): integrin alpha 8 [K06584]
- itga9 (120515346): integrin alpha 9 [K06585]
- itga10 (120535414): integrin alpha 10 [K06586]
- 120541500: integrin alpha 11 [K06587]
- itgb5 (120530772): integrin beta 5 [K06588]
- itgb6 (120531766): integrin beta 6 [K06589]
- itgb7 (120526430): integrin beta 7 [K06590]
- itgb8 (120515587): integrin beta 8 [K06591]
- fbn1 (120540544): fibrillin-1 [K06825]
- nid1a (120516290): nidogen (entactin) [K06826]
- nid2a (120519086): nidogen (entactin) [K06826]
- dsc2l (120530296): desmocollin 2 [K07601]
- 120528578: vimentin [K07606]
- vim (120530102): vimentin [K07606]
- zgc:172323 (120526802): desmin [K07610]
- 120531277: desmin [K07610]
- lmnb1 (120532721): lamin B [K07611]
- lmnb2 (120537831): lamin B [K07611]
- lmnl3 (120541287): lamin B [K07611]
- bgnb (120542176): biglycan [K08118]
- col9a3 (120514915): collagen type IX alpha [K08131]
- 120515855: collagen type IX alpha [K08131]
- col9a1b (120516251): collagen type IX alpha [K08131]
- col9a2 (120517800): collagen type IX alpha [K08131]
- capn3a (120518426): calpain-3 [K08573; EC 3.4.22.54]
- 120533089: ankyrin-2 [K09255]
- ank3b (120540538): ankyrin-3 [K09259]
- 120538384: tropomyosin 3 [K09290]
- csrp1a (120525971): cysteine and glycine-rich protein 1a [K09377]
- csrp3 (120526313): cysteine and glycine-rich protein 3 isoform X1 [K09377]
- csrp2 (120534357): cysteine and glycine-rich protein 2 [K09377]
- 120518194: junction plakoglobin [K10056]
- 120540966: myosin regulatory light chain 2 [K10351]
- myh14 (120518306): myosin heavy chain 9/10/11/14 [K10352]
- myh9a (120537467): myosin heavy chain 9/10/11/14 [K10352]
- myh11b (120542698): myosin heavy chain 9/10/11/14 [K10352]
- capza1b (120526344): F-actin-capping protein subunit alpha [K10364]
- 120534113: F-actin-capping protein subunit alpha [K10364]
- capzb (120531035): F-actin-capping protein subunit beta [K10365]
- dmd (120523671): dystrophin [K10366]
- tmod4 (120527381): tropomodulin [K10370]
- tmod1 (120532254): tropomodulin [K10370]
- tmod2 (120539941): tropomodulin [K10370]
- tnni1a (120525969): troponin I, slow skeletal muscle [K10371]
- tnnt1 (120542336): troponin T, slow skeletal muscle [K10372]
- tpm2 (120533000): tropomyosin 2 [K10374]
- tpm4a (120537799): tropomyosin 4 [K10375]
- dspa (120529513): desmoplakin [K10381]
- 120515930: plectin [K10388]
- trim54 (120526098): tripartite motif-containing protein 54 [K10653]
- 120514784: troponin C, skeletal muscle [K12042]
- 120514846: troponin C, skeletal muscle [K12042]
- 120516540: troponin I, fast skeletal muscle [K12043]
- tnnt2a (120525966): troponin T, cardiac muscle [K12045]
- tnnt2c (120534217): troponin T, cardiac muscle [K12045]
- 120539398: troponin T, cardiac muscle [K12045]
- 120516578: troponin T, fast skeletal muscle [K12046]
- 120538919: actin, alpha cardiac muscle 1 [K12314]
- mybpc1 (120534254): myosin-binding protein C, slow-type [K12557]
- mybpc2a (120541914): myosin-binding protein C, fast-type [K12558]
- sgcd (120542936): delta-sarcoglycan [K12563]
- sgcg (120523817): gamma-sarcoglycan [K12564]
- sgca (120517233): alpha-sarcoglycan [K12565]
- sgcb (120527593): beta-sarcoglycan [K12566]
- ttn.1 (120519232): titin [K12567; EC 2.7.11.1]
- mybpc3 (120529954): myosin-binding protein C, cardiac-type [K12568]
- lmna (120528428): lamin A/C [K12641]
- pkp2 (120534238): plakophilin 2 [K12642]
- myl4 (120517606): myosin light chain 4 [K12750]
- myl13 (120529665): myosin light chain 4 [K12750]
- cmlc1 (120535137): myosin light chain 4 [K12750]
- 120533057: myosin regulatory light chain 5 [K12753]
- myl7 (120538963): myosin regulatory light chain 7 [K12754]
- 120538399: myosin regulatory light chain 9 [K12755]
- mylpfa (120536620): fast skeletal myosin light chain 2 [K12758]
- fhl1a (120537323): four and a half LIM domains protein 1 [K14365]
- 120522990: four and a half LIM domains protein 2 [K14380]
- sdc2 (120515383): syndecan-2 [K16336]
- sdc3 (120517631): syndecan 3 [K16337]
- sdc4 (120514761): syndecan 4 [K16338]
- thbs1b (120518968): thrombospondin-1 [K16857]
- fbln1 (120539382): fibulin 1/2 [K17307]
- fbln2 (120540302): fibulin 1/2 [K17307]
- obscnb (120529453): obscurin-RhoGEF [K17531; EC 2.7.11.1]
- 120524306: myosin-6-like [K17751]
- neb (120530711): nebulin [K18267]
- 120525468: nesprin-1 [K19326]
- si:dkey-92f12.2 (120536798): SUN domain-containing protein 1/2 [K19347]
- 120542844: SUN domain-containing protein 1/2 [K19347]
- lbr (120526124): Delta14-sterol reductase (lamin-B receptor) [K19532; EC 1.3.1.70]
- 120531990: collagen alpha-1(III) chain-like isoform X1 [K19720]
- col24a1 (120514245): collagen alpha-1(XXIV) chain isoform X1 [K19721]
- 120515258: collagen alpha-1(XI) chain-like isoform X1 [K19721]
- col5a2a (120531917): collagen, type V, alpha 2a [K19721]
- 120535077: collagen alpha-1(XI) chain-like isoform X1 [K19721]
- 120535177: collagen alpha-1(XXVII) chain B-like isoform X1 [K19721]
- col11a2 (120539121): collagen alpha-2(XI) chain isoform X1 [K19721]
- col5a3a (120541349): collagen, type V, alpha 3a isoform X1 [K19721]
- 120542627: collagen alpha-1(I) chain-like [K19721]
- pdlim5a (120527546): PDZ and LIM domain protein 5/6/7 [K19867]
- ldb3a (120538876): PDZ and LIM domain protein 5/6/7 [K19867]
- pdlim7 (120542210): PDZ and LIM domain protein 5/6/7 [K19867]
- myot (120543255): myotilin [K19875]
- 120517625: telethonin [K19879]
- 120516954: actinin alpha 2/3 [K21073]
- actn3b (120539282): actinin alpha 2/3 [K21073]
- 120540814: ankyrin repeat domain-containing protein 1 [K21433]
- mypn (120514652): myopalladin [K22028]
- lmod1b (120526289): leiomodin [K22030]
- 120540184: leiomodin [K22030]
- sspn (120534186): sarcospan [K22194]
- 120532965: fibrillin-2 isoform X1 [K23342]
- fbn3 (120537674): fibrillin-2b [K23342]
- pdlim1 (120516061): PDZ and LIM domain protein 1/2/3/4 [K23353]
- 120527502: PDZ and LIM domain protein 1/2/3/4 [K23353]
- pdlim2 (120539501): PDZ and LIM domain protein 1/2/3/4 [K23353]
- pdlim4 (120542794): PDZ and LIM domain protein 1/2/3/4 [K23353]
- sptbn2 (120539198): spectrin beta, non-erythrocytic 2 [K23932]
- fmnl1a (120517247): formic-like protein [K23957]
- 120524857: formic-like protein [K23957]
- fmnl2a (120531739): formic-like protein [K23957]
- snta1 (120538017): alpha-syntrophin [K24063]
- sntb2 (120535539): beta-syntrophin [K24064]
- 120533079: synaptopodin-2 [K24066]
- fhl3a (120517578): four and a half LIM domains protein 3 [K24414]
- 120543135: nebulin-related-anchoring protein [K24421]
- mybpha (120525974): myosin-binding protein H [K24494]
- myom2b (120516803): myomesin [K24495]
- myom3 (120518213): myomesin [K24495]
- 120530374: myomesin [K24495]
- nebl (120530080): nebulette [K25865]
- dtna (120530199): dystrobrevin alpha [K26998]
- sgce (120515696): epsilon-sarcoglycan [K27061]
- 120527469: zeta-sarcoglycan [K27062]
- 120529601: xin actin-binding repeat-containing protein [K27381]
- xirp2b (120530673): xin actin-binding repeat-containing protein [K27381]
- flncb (120534011): filamin-C [K27393]
- 120540634: transmembrane protein 43 [K27488]

Name of this pathway: Cytoskeleton in muscle cells - Polypterus senegalus (gray bichir)
KEGG pathway psex04820
Class: Cellular Processes > Cell motility
